Type IVB secretion/DNA transfer system in Slackia heliotrinireducens DSM 20476

Genome GCF_000023885.1 (Actinomycetota); 1 of 7 orthologous groups present.

- DotG, Type IVB secretion/DNA transfer system protein DotG/IcmE, contains pentapeptide repeats (COG1357): SHEL_RS01370 (WP_012797457.1, 349 aa)
Not found in this genome: DotC (COG6034), DotD (COG6035), DotE (COG6036), DotF (COG6037), DotH (COG6038), DotN (COG6039)
